Gut microbiome atlas model msp_1607c, a genome-scale metabolic model of unclassified Olsenella (metagenomic species pangenome msp_1607c): subsystems with one or two reactions
The model file names no subsystems; reactions are grouped by the subsystem or pathway that their identifiers have in BiGG, VMH, KEGG or MetaCyc, so a group may be only a fragment of its pathway.

- NAD + CoA + Pyruvate => NADH + CO2 + Acetyl-CoA in the cytosol. pyruvate:NAD+ 2-oxidoreductase (CoA-acetylating) (EC 1.2.4.1, 1.8.1.4, 2.3.1.12, 1.2.1.51), no gene assigned.
Subsystem: pyruvate fermentation to acetate and lactate I

- Phosphate + Acetyl-CoA + H+ <=> CoA + Acetylphosphate in the cytosol. Acetyl-CoA:orthophosphate acetyltransferase (EC 2.3.1.8), no gene assigned.
- H2O + NAD + 3-Sulfinoalanine => NADH + H+ + L-Cysteate in the cytosol. rxn01758, no gene assigned.
Subsystem: Taurine and hypotaurine metabolism

- CoA + Acetoacetyl-CoA => 2 Acetyl-CoA in the cytosol. Acetyl-CoA:acetyl-CoA C-acetyltransferase (EC 2.3.1.16, 2.3.1.9), no gene assigned.
- NADH + H+ + RCHO => NAD + 1-Alcohol in the cytosol. primary_alcohol:NAD+ oxidoreductase (EC 1.1.1.1, 1.1.1.71), no gene assigned.
Subsystem: Fatty Acid Degradation

- HMG-CoA <=> Acetyl-CoA + Acetoacetate in the cytosol. (S)-3-Hydroxy-3-methylglutaryl-CoA acetoacetate-lyase (EC 4.1.3.4), no gene assigned.
- Succinyl-CoA + Acetoacetate <=> Succinate + Acetoacetyl-CoA in the cytosol. Succinyl-CoA:3-oxo-acid CoA-transferase (EC 2.8.3.5), no gene assigned.
Subsystem: Synthesis and degradation of ketone bodies

- H2O + 3-phosphoadenylylsulfate => Phosphate + H+ + APS in the cytosol. 3'-Phospho-5'-adenylyl sulfate 3'(2')-phosphohydrolase (EC 3.1.3.7), no gene assigned.
- H2O + O2 + Sulfite => H2O2 + Sulfate + H+ in the cytosol. Sulfite:oxygen oxidoreductase (EC 1.8.3.1), no gene assigned.
Subsystem: Sulfur metabolism

- 2 H2O + R-CN <=> NH3 + Carboxylic acid in the cytosol. Nitrile aminohydrolase (EC 3.5.5.1, 3.5.5.2, 3.5.5.5, 3.5.5.7), no gene assigned.
- ADP + Carbamoylphosphate => ATP + H+ + Carbamate in the cytosol. ATP:carbamate phosphotransferase (EC 2.7.2.2), no gene assigned.
Subsystem: Nitrogen metabolism

- MTTL + O-Acetyl-L-homoserine => Acetate + L-Methionine + H+ in the cytosol. O-Acetyl-L-homoserine acetate-lyase (adding methanethiol) (EC 2.5.1.49, 4.2.99.10), no gene assigned.
Subsystem: S-methyl-5-thio-alpha-D-ribose 1-phosphate degradation II

- 2-Oxoglutarate + L-Tyrosine <=> L-Glutamate + p-hydroxyphenylpyruvate in the cytosol. L-Tyrosine:2-oxoglutarate aminotransferase (EC 2.6.1.1, 2.6.1.1, 2.6.1.9, 2.6.1.5, 2.6.1.57, 2.6.1.9), no gene assigned.
- ATP + CoA + H+ + Succinylbenzoate => PPi + AMP + Succinylbenzoyl-CoA in the cytosol. O-Succinylbenzoate:CoA ligase (AMP-forming) (EC 6.2.1.26), no gene assigned.
Subsystem: Ubiquinone and other terpenoid-quinone biosynthesis

- ATP + L-Glutamate + Tetrahydrofolate => ADP + Phosphate + H+ + THF-L-glutamate in the cytosol. Tetrahydrofolate:L-glutamate gamma-ligase (ADP-forming) (EC 6.3.2.17), no gene assigned.
- ATP + L-Glutamate + Dihydropteroate => ADP + Phosphate + H+ + Dihydrofolate in the cytosol. 7,8-dihydropteroate:L-glutamate ligase (ADP-forming) (EC 6.3.2.12, 6.3.2.17), no gene assigned.
Subsystem: Folate biosynthesis

- D-fructose-6-phosphate + Glyceraldehyde3-phosphate <=> D-Xylulose5-phosphate + D-Erythrose4-phosphate in the cytosol. D-Fructose 6-phosphate:D-glyceraldehyde-3-phosphate glycolaldehyde (EC 2.2.1.1), no gene assigned.
- Sedoheptulose 1,7-bisphosphate <=> Glycerone-phosphate + D-Erythrose4-phosphate in the cytosol. Sedoheptulose 1,7-bisphosphate D-glyceraldehyde-3-phosphate-lyase (EC 4.1.2.13), no gene assigned.
Subsystem: Carbon fixation in photosynthetic organisms

- CoA + 3-Oxohexanoyl-CoA => Acetyl-CoA + Butyryl-CoA in the cytosol. Acetyl-CoA:acetyl-CoA C-acetyltransferase (EC 2.3.1.9, 2.3.1.16), no gene assigned.
Subsystem: Fatty acid elongation

- Pyruvate + L-Valine <=> L-Alanine + 3-Methyl-2-oxobutanoate in the cytosol. L-Valine:pyruvate aminotransferase (EC 2.6.1.66), no gene assigned.
- Pyruvate + H+ + 2-Oxobutyrate => CO2 + 2-Aceto-2-hydroxybutanoate in the cytosol. 2-aceto-2-hydroxybutanoate synthase (EC 4.1.3.18), no gene assigned.
Subsystem: Valine, leucine and isoleucine biosynthesis

- D-Arabinose5-phosphate <=> D-Ribulose5-phosphate in the cytosol. D-Arabinose-5-phosphate ketol-isomerase (EC 5.3.1.13), no gene assigned.
Subsystem: superpathway of (Kdo)2-lipid A biosynthesis

- ATP + Sedoheptulose7-phosphate => ADP + Sedoheptulose 1,7-bisphosphate in the cytosol. ATP:Sedoheptulose 7-phosphate 1-phosphotransferase (EC 2.7.1.11), no gene assigned.
Subsystem: sedoheptulose bisphosphate bypass

- ATP + Propionyl-CoA + H2CO3 => ADP + Phosphate + H+ + D-methylmalonyl-CoA in the cytosol. Propanoyl-CoA:carbon-dioxide ligase (ADP-forming) (EC 6.4.1.3), no gene assigned.
- ATP + H2CO3 + Dimethylacryloyl-CoA <=> ADP + Phosphate + H+ + 3-Methylglutaconyl-CoA in the cytosol. 3-Methylcrotonoyl-CoA:carbon-dioxide ligase (ADP-forming) (EC 6.4.1.4), no gene assigned.
Subsystem: Valine, leucine and isoleucine degradation

- Pyruvate + L-Aspartate4-semialdehyde => 2 H2O + H+ + Dihydrodipicolinate in the cytosol. L-Aspartate-4-semialdehyde hydro-lyase (adding pyruvate and (EC 4.2.1.52), no gene assigned.
Subsystem: L-lysine biosynthesis I

- NAD + Carnitine <=> NADH + H+ + 3-Dehydrocarnitine in the cytosol. Carnitine:NAD+ 3-oxidoreductase (EC 1.1.1.108), no gene assigned.
Subsystem: L-carnitine degradation II

- ATP + CoA + H+ + 4-Hydroxyphenylacetate => PPi + AMP + 4-Hydroxyphenylacetyl-CoA in the cytosol. 4-Hydroxyphenylacetate:CoA ligase (AMP-forming) (EC 6.2.1.30, 6.2.1.-), no gene assigned.
- NADH + H+ + 3,4-Dihydroxymandelaldehyde => NAD + 3,4-Dihydroxyphenylethyleneglycol in the cytosol. 3,4-Dihydroxyphenylethyleneglycol:NAD+ oxidoreductase (EC 1.1.1.1), no gene assigned.
Subsystem: Tyrosine metabolism

- 2 H2O + 3-Indoleacetonitrile <=> NH3 + Indoleacetate in the cytosol. 3-Indoleacetonitrile aminohydrolase (EC 3.5.5.1), no gene assigned.
Subsystem: Tryptophan metabolism

- Glycine + 4-Trimethylammoniobutanal <=> 3-Hydroxy-N6,N6,N6-trimethyl-L-lysine in the cytosol. 5,10-Methylenetetrahydrofolate:glycine hydroxymethyltransferase (EC 2.1.2.1, 4.1.2.-), no gene assigned.
Subsystem: Lysine degradation

- H2O + LacCer => beta D-Galactose + Glucocerebroside in the cytosol. beta-D-Galactosyl-1,4-beta-D-glucosylceramide galactohydrolase (EC 3.2.1.23), no gene assigned.
- H2O + LacCer => Galactose + Glucocerebroside in the cytosol. beta-D-Galactosyl-1,4-beta-D-glucosylceramide galactohydrolase (EC 3.2.1.23), no gene assigned.
Subsystem: Sphingolipid metabolism

- O-Acetyl-L-serine + Selenide <=> Acetate + H+ + Selenocysteine in the cytosol. O3-Acetyl-L-serine acetate-lyase (adding hydrogen sulfide) (EC 2.5.1.47), no gene assigned.
Subsystem: superpathway of seleno-compound metabolism

- Pyruvate + Ciliatine <=> L-Alanine + Phosphonoacetaldehyde in the cytosol. (2-Aminoethyl)phosphonate:pyruvate aminotransferase (EC 2.6.1.37), no gene assigned.
Subsystem: Phosphonate and phosphinate metabolism

- H2O + 3-Ketolactose => beta-D-Glucose + 3-Keto-beta-D-galactose in the cytosol. 3-Ketolactose galactohydrolase (EC 3.2.1.23), no gene assigned.
Subsystem: lactose degradation II

- H2O + Selenocystathionine => NH3 + Pyruvate + Selenohomocysteine in the cytosol. Selenocystathionine L-homocysteine-lyase (deaminating) (EC 4.4.1.8), no gene assigned.
- 3 NADPH + 3 H+ + Selenite => 3 H2O + 3 NADP + Selenide in the cytosol. Hydrogen selenide:NADP+ oxidoreductase (EC 1.8.1.-), no gene assigned.
Subsystem: Selenocompound metabolism

- H2O + beta-D-Glucosyl-2-coumarinate => D-Glucose + 2-Coumarinate in the cytosol. beta-D-Glucosyl-2-coumarinate glucohydrolase (EC 3.2.1.21), no gene assigned.
Subsystem: Phenylpropanoid biosynthesis

- H2O + Chloroacetic acid <=> H+ + Cl- + Glycolate in the cytosol. Chloroacetic acid halidohydrolase (EC 3.8.1.2, 3.8.1.3), no gene assigned.
Subsystem: Chlorocyclohexane and chlorobenzene degradation

- Acetate + Lactoyl-CoA <=> Acetyl-CoA + L-Lactate in the cytosol. rxn03798 (EC 2.8.3.1), no gene assigned.
- NH3 + PACT => 2 H2O + H+ + Benzyl cyanide in the cytosol. phenylacetonitrile aminohydrolase (EC 3.5.5.1), no gene assigned.
Subsystem: Styrene degradation

- NADPH + H+ + Acetoacetyl-CoA => NADP + 3-Hydroxybutanoyl-CoA in the cytosol. (S)-3-Hydroxybutanoyl-CoA:NADP+ oxidoreductase (EC 1.1.1.157), no gene assigned.
Subsystem: acetyl-CoA fermentation to butanoate II

- 2 H2O + Cyanobenzene <=> NH3 + Benzoate in the cytosol. Nitrile aminohydrolase (EC 3.5.5.1), no gene assigned.
Subsystem: Aminobenzoate degradation

- ribose-5-phosphate + Aminofructose 6-phosphate => Sedoheptulose7-phosphate + Iminoerythrose 4-phosphate in the cytosol. sedoheptulose-7-phosphate:D-glyceraldehyde-3-phosphate (EC 2.2.1.1), no gene assigned.
Subsystem: Biosynthesis of ansamycins

- Acetate + Quinol => H2O + 4-Hydroxyphenylacetate in the cytosol. aryl-ester hydrolase (EC 3.1.1.2), no gene assigned.
Subsystem: Bisphenol degradation

- NADH + H+ + 1-Naphthaldehyde => NAD + 1-Naphthalenemethanol in the cytosol. alcohol:NAD+ oxidoreductase (EC 1.1.1.1), no gene assigned.
- NADH + H+ + 2-Naphthaldehyde => NAD + (2-Naphthyl)methanol in the cytosol. alcohol:NAD+ oxidoreductase (EC 1.1.1.1), no gene assigned.
Subsystem: Naphthalene degradation

- NADH + H+ + Abscisic aldehyde => NAD + Xanthoxin in the cytosol. xanthoxin:NAD+ oxidoreductase (EC 1.1.1.288), no gene assigned.
Subsystem: Carotenoid biosynthesis

- H+ + 4-Hydroxyphenylacetate => CO2 + p-Cresol in the cytosol. 4-hydroxyphenylacetate carboxy-lyase (EC 4.1.1.83), no gene assigned.
Subsystem: L-tyrosine degradation IV (to 4-methylphenol)

- ATP + CoA + H+ + Myristic acid => PPi + AMP + Myristoyl-CoA in the cytosol. fatty-acid--CoA ligase (tetradecanoate) (EC 6.2.1.3), no gene assigned.
Subsystem: long-chain fatty acid activation

- Glycerol-3-phosphate + CDP-diacylglycerol => CMP + Phosphatidylglycerophosphate in the cytosol. CDPdiacylglycerol:sn-glycerol-3-phosphate 3-phosphatidyltransferase (EC 2.7.8.5), no gene assigned.
- CDP-diacylglycerol + Phosphatidylglycerol => CMP + Cardiolipin in the cytosol. rxn06081 (EC 2.7.8.-), no gene assigned.
Subsystem: Glycerophospholipid metabolism

- Acyl-CoA + 1-Alkyl-sn-glycero-3-phosphate => CoA + 2-Acyl-1-alkyl-sn-glycero-3-phosphate in the cytosol. Acetyl-CoA:1-alkyl-sn-glycero-3-phosphate 2-O-acetyltransferase (EC 2.3.1.51), no gene assigned.
Subsystem: Ether lipid metabolism

- CDP-abequose + D-Mannosyl-L-rhamnosyl-D-galactose-1-diphospholipid <=> CDP + D-Abequosyl-D-mannosyl-rhamnosyl-D-galactose-1-diphospholipid in the cytosol. CDPabequose:D-mannosyl-L-rhamnosyl-D-galactose-1-diphospholipid (EC 2.4.1.60), no gene assigned.
Subsystem: Salmonella enterica serotype O:4 O antigen biosynthesis (group B1)

- 2 ATP + NH3 + H2CO3 => 2 ADP + Phosphate + H+ + Carbamoylphosphate in the cytosol. rxn07456 (EC 6.3.5.5), no gene assigned.
Subsystem: UREA CYCLE

- L-Ascorbate + H+ + Protein N-pros-phosphohistidine => Protein histidine + L-Ascorbate 6-phosphate in the cytosol. rxn07486 (EC 2.7.1.69), no gene assigned.
Subsystem: Ascorbate and aldarate metabolism

- NADPH + H+ + 3-Oxostearoyl-CoA => NADP + 3-Hydroxystearoyl-CoA in the cytosol. rxn07573 (EC 1.1.1.-), no gene assigned.
Subsystem: Biosynthesis of unsaturated fatty acids

- UDP-N-acetylglucosamine + Undecaprenylphosphate <=> UMP + Undecaprenyl diphospho N-acetyl-glucosamine in the cytosol. UDP-N-acetylglucosamine:undecaprenylphosphate N-acetylglucosamine -1-phosphate transferase (EC 2.7.8.33), no gene assigned.
Subsystem: enterobacterial common antigen biosynthesis

- NADPH + O2 + H+ + 3alpha,7alpha-Dihydroxy-5beta-cholestan-26-al <=> H2O + NADP + 3alpha,7alpha-Dihydroxy-5beta-cholestanate in the cytosol. 3alpha,7alpha-dihydroxy-5beta-cholestanate,NADPH:oxygenoxidoreductase (26-hydroxylating) (EC 1.14.13.15), no gene assigned.
Subsystem: Primary bile acid biosynthesis

- ADP [cytosol] + Phosphate [cytosol] + 4 H+ [extracellularC] => H2O [cytosol] + ATP [cytosol] + 3 H+ [cytosol]. ATP synthase (four protons for one ATP) (periplasm) (EC 3.6.3.14, 7.1.2.2), no gene assigned.
Subsystem: ATP biosynthesis

- ADP + Phosphate + Isovaleryl-CoA => ATP + CoA + Isovaleric acid in the cytosol. 4-Methyl-2-oxopentanoate:NAD+ oxidoreductase (EC 1.2.1.25), no gene assigned.
Subsystem: L-leucine degradation I